Protein translocation > nucleus > nucleocytoplasmic transport > cargo receptor activities > import karyopherin (IMB5)
Micromonas commoda, MapMan bin assignment (PLAZA 5.0)

Identifier: 23.5.1.2.6
Parent bin: Protein translocation > nucleus > nucleocytoplasmic transport > cargo receptor activities

Genes assigned to this bin (1):
- MCO16G117
